A KEGG organism pathway
Organism: Aurantiacibacter gangjinensis (Prokaryotes > Bacteria > Alphaproteobacteria > Aurantiacibacter)
Genes are placed on KEGG's reference pathway by orthology. The organism may not use every step.

[Reaction sequence 1]
1) D-Fructose 6-phosphate => D-Glucosamine 6-phosphate. L-Glutamine + D-Fructose 6-phosphate <=> L-Glutamate + D-Glucosamine 6-phosphate (R00768, EC 2.6.1.16). Catalysed by glutamine---fructose-6-phosphate transaminase (isomerizing): BMF35_a2420.
2) D-Glucosamine 6-phosphate <=> alpha-D-Glucosamine 1-phosphate. alpha-D-Glucosamine 1-phosphate <=> D-Glucosamine 6-phosphate (R02060, EC 5.4.2.10). Catalysed by phosphoglucosamine mutase: BMF35_b0084.
3) alpha-D-Glucosamine 1-phosphate => N-Acetyl-alpha-D-glucosamine 1-phosphate. Acetyl-CoA + alpha-D-Glucosamine 1-phosphate <=> CoA + N-Acetyl-alpha-D-glucosamine 1-phosphate (R05332, EC 2.3.1.157). Catalysed by bifunctional UDP-N-acetylglucosamine pyrophosphorylase / glucosamine-1-phosphate N-acetyltransferase: BMF35_a2422.
4) N-Acetyl-alpha-D-glucosamine 1-phosphate => UDP-N-acetyl-alpha-D-glucosamine. UTP + N-Acetyl-alpha-D-glucosamine 1-phosphate <=> Diphosphate + UDP-N-acetyl-alpha-D-glucosamine (R00416, EC 2.7.7.23). Catalysed by bifunctional UDP-N-acetylglucosamine pyrophosphorylase / glucosamine-1-phosphate N-acetyltransferase: BMF35_a2422.
5) UDP-N-acetyl-alpha-D-glucosamine => UDP-N-acetyl-3-(1-carboxyvinyl)-D-glucosamine. Phosphoenolpyruvate + UDP-N-acetyl-alpha-D-glucosamine <=> UDP-N-acetyl-3-(1-carboxyvinyl)-D-glucosamine + Orthophosphate (R00660, EC 2.5.1.7). Catalysed by UDP-N-acetylglucosamine 1-carboxyvinyltransferase: BMF35_a2096.
6) UDP-N-acetyl-3-(1-carboxyvinyl)-D-glucosamine => UDP-N-acetylmuramate. UDP-N-acetylmuramate + NAD+ <=> UDP-N-acetyl-3-(1-carboxyvinyl)-D-glucosamine + NADH + H+ (R03191, EC 1.3.1.98). Catalysed by UDP-N-acetylmuramate dehydrogenase: BMF35_a0176. Alternatively: UDP-N-acetylmuramate + NADP+ <=> UDP-N-acetyl-3-(1-carboxyvinyl)-D-glucosamine + NADPH + H+ (R03192, EC 1.3.1.98). Catalysed by UDP-N-acetylmuramate dehydrogenase: BMF35_a0176.

[Reaction sequence 2]
1) D-Fructose 6-phosphate <=> D-Mannose 6-phosphate. D-Mannose 6-phosphate <=> D-Fructose 6-phosphate (R00772, EC 5.3.1.8). Catalysed by mannose-6-phosphate isomerase: BMF35_b0183.
2) D-Mannose 6-phosphate <=> D-Mannose 1-phosphate (R01818, EC 5.4.2.8). Catalysed by phosphomannomutase: BMF35_a0783.
3) D-Mannose 1-phosphate <=> GDP-mannose. GTP + D-Mannose 1-phosphate <=> Diphosphate + GDP-mannose (R00885, EC 2.7.7.13). Catalysed by mannose-1-phosphate guanylyltransferase: BMF35_a0985.

[Reaction sequence 3]
1) UDP-glucose => UDP-glucuronate. UDP-glucose + H2O + 2 NAD+ <=> UDP-glucuronate + 2 NADH + 2 H+ (R00286, EC 1.1.1.22). Catalysed by UDPglucose 6-dehydrogenase: BMF35_a0150.
2) UDP-glucuronate <=> UDP-D-galacturonate (R01385, EC 5.1.3.6). Catalysed by UDP-glucuronate 4-epimerase: BMF35_a1741.

[Reaction sequence 4 (genes listed for only part of it)]
1) alpha-D-Glucose => alpha-D-Glucose 6-phosphate. ATP + alpha-D-Glucose <=> ADP + alpha-D-Glucose 6-phosphate (R01786, EC 2.7.1.2). Catalysed by glucokinase: BMF35_b0136.
2) alpha-D-Glucose 6-phosphate <=> D-Glucose 1-phosphate. Reaction R00959. No gene is listed for this step.
3) D-Glucose 1-phosphate <=> UDP-glucose. UTP + D-Glucose 1-phosphate <=> Diphosphate + UDP-glucose (R00289, EC 2.7.7.9). Catalysed by UTP--glucose-1-phosphate uridylyltransferase: BMF35_a0527.

[Reaction sequence 5 (genes listed for only part of it)]
1) 1,6-Anhydro-N-acetyl-beta-muramate => N-Acetylmuramic acid 6-phosphate. Reaction R12755. No gene is listed for this step.
2) N-Acetylmuramic acid 6-phosphate => N-Acetylmuramate. Reaction R11785. No gene is listed for this step.
3) N-Acetylmuramate => N-Acetylmuramic acid alpha-1-phosphate. N-Acetylmuramate + ATP <=> N-Acetylmuramic acid alpha-1-phosphate + ADP (R11024, EC 2.7.1.221). Catalysed by N-acetylmuramate 1-kinase: BMF35_a2089.
4) N-Acetylmuramic acid alpha-1-phosphate => UDP-N-acetylmuramate. N-Acetylmuramic acid alpha-1-phosphate + UTP <=> UDP-N-acetylmuramate + Diphosphate (R11025, EC 2.7.7.99). Catalysed by N-acetyl-alpha-D-muramate 1-phosphate uridylyltransferase: BMF35_a2088.

[Further reactions]
  UDP-glucose <=> UDP-alpha-D-galactose (R00291, EC 5.1.3.2). Catalysed by UDP-glucose 4-epimerase: BMF35_b0203.
  UDP-N-acetyl-alpha-D-glucosamine <=> UDP-N-acetyl-D-galactosamine (R00418, EC 5.1.3.7). Catalysed by UDP-N-acetylglucosamine/UDP-N-acetyl-alpha-D-glucosaminouronate 4-epimerase: BMF35_a1047.
  UDP-N-acetyl-alpha-D-glucosamine <=> UDP-N-acetyl-D-mannosamine (R00420, EC 5.1.3.14). Catalysed by UDP-N-acetylglucosamine 2-epimerase (non-hydrolysing): BMF35_a1729.
  N-Acetyl-D-glucosamine => N-Acetyl-alpha-D-glucosamine 1-phosphate. N-Acetyl-D-glucosamine + ATP <=> N-Acetyl-alpha-D-glucosamine 1-phosphate + ADP (R08968, EC 2.7.1.162, 2.7.1.-). Catalysed by N-acetylmuramate 1-kinase: BMF35_a2089.
  Chitobiose => N-Acetyl-D-glucosamine. Chitobiose + H2O <=> 2 N-Acetyl-D-glucosamine (R00022, EC 3.2.1.52). Catalysed by beta-N-acetylhexosaminidase: BMF35_a0227.
  alpha-D-Glucose 6-phosphate <=> beta-D-Fructose 6-phosphate (R02740, EC 5.3.1.9). Catalysed by glucose-6-phosphate isomerase: BMF35_a2117.
  alpha-D-Glucose 6-phosphate <=> D-Fructose 6-phosphate (R13199, EC 5.3.1.9). Catalysed by glucose-6-phosphate isomerase: BMF35_a2117.
  D-Glucose 1-phosphate => dTDP-glucose. dTTP + D-Glucose 1-phosphate <=> Diphosphate + dTDP-glucose (R02328, EC 2.7.7.24). Catalysed by glucose-1-phosphate thymidylyltransferase: BMF35_a0500.
  D-Mannose => D-Mannose 6-phosphate. Protein N(pi)-phospho-L-histidine + D-Mannose <=> Protein histidine + D-Mannose 6-phosphate (R02630, EC 2.7.1.191). Catalysed by mannose PTS system EIIA component: BMF35_a2373.
  GDP-mannose => GDP-D-mannuronate. GDP-mannose + H2O + 2 NAD+ <=> GDP-D-mannuronate + 2 NADH + 2 H+ (R00880, EC 1.1.1.132). Catalysed by GDP-mannose 6-dehydrogenase: BMF35_a0516.

The pathway described above: Amino sugar and nucleotide sugar metabolism - Aurantiacibacter gangjinensis
KEGG pathway egn00520
Class: Metabolism > Glycan biosynthesis and metabolism

[Modules complete in this genome]
  UDP-GlcNAc biosynthesis, prokaryotes, Fru-6P => UDP-GlcNAc (M00909)
  UDP-MurNAc biosynthesis, Fru-6P => UDP-MurNAc (M00995)
  UDP-GlcA/GalA biosynthesis, UDP-Glc => UDP-GlcA => UDP-GalA (M00999)
  GDP-Man biosynthesis, Fru-6P => GDP-Man (M01000)
